Methane metabolism - Actinomyces howellii
KEGG pathway ahw00680
Organism: Actinomyces howellii (Prokaryotes > Bacteria > Actinomycetota > Actinomyces)
Derived from the reference map by orthology, which does not show that the pathway is active here.
Class: Metabolism > Energy metabolism

[Serine biosynthesis, glycerate-3P => serine (module M00020, complete in this genome)]
1) 3-Phospho-D-glycerate => 3-Phosphonooxypyruvate. 3-Phospho-D-glycerate + NAD+ <=> 3-Phosphonooxypyruvate + NADH + H+ (R01513, EC 1.1.1.95). Catalysed by D-3-phosphoglycerate dehydrogenase / 2-oxoglutarate reductase: serA (NCTC11636_01731).
2) 3-Phosphonooxypyruvate => O-Phospho-L-serine. O-Phospho-L-serine + 2-Oxoglutarate <=> 3-Phosphonooxypyruvate + L-Glutamate (R04173, EC 2.6.1.52). Catalysed by phosphoserine aminotransferase: serC (NCTC11636_01730).
3) O-Phospho-L-serine => L-Serine. O-Phospho-L-serine + H2O <=> L-Serine + Orthophosphate (R00582, EC 3.1.3.3). Catalysed by phosphoserine phosphatase: serB (NCTC11636_00565).

[Formaldehyde assimilation, ribulose monophosphate pathway (module M00345, partly present)]
1) D-Ribulose 5-phosphate + Formaldehyde => D-arabino-Hex-3-ulose 6-phosphate. Reaction R05338. No gene is listed for this step.
2) D-arabino-Hex-3-ulose 6-phosphate => D-Fructose 6-phosphate. Reaction R05339. No gene is listed for this step.
3) D-Fructose 6-phosphate => D-Fructose 1,6-bisphosphate. ATP + D-Fructose 6-phosphate <=> ADP + D-Fructose 1,6-bisphosphate (R00756, EC 2.7.1.11). Catalysed by 6-phosphofructokinase 1: pfkA (NCTC11636_02519); ATP-dependent phosphofructokinase / diphosphate-dependent phosphofructokinase: pfkA1 (NCTC11636_00368).
4) D-Fructose 1,6-bisphosphate <=> D-Glyceraldehyde 3-phosphate. D-Fructose 1,6-bisphosphate <=> Glycerone phosphate + D-Glyceraldehyde 3-phosphate (R01068, EC 4.1.2.13). Catalysed by fructose-bisphosphate aldolase, class I: fda (NCTC11636_01603); fructose-bisphosphate aldolase, class II: fbaA (NCTC11636_00357), fba_1 (NCTC11636_01435), fba_2 (NCTC11636_02053).

[Further reactions]
Glycine => L-Serine. 5,10-Methylenetetrahydrofolate + Glycine + H2O <=> Tetrahydrofolate + L-Serine (R00945, EC 2.1.2.1). Catalysed by glycine hydroxymethyltransferase: glyA1 (NCTC11636_00960).
2-Phospho-D-glycerate <=> Phosphoenolpyruvate. 2-Phospho-D-glycerate <=> Phosphoenolpyruvate + H2O (R00658, EC 4.2.1.11). Catalysed by enolase 1/2/3: eno (NCTC11636_02174).
Oxaloacetate => (S)-Malate. (S)-Malate + NAD+ <=> Oxaloacetate + NADH + H+ (R00342, EC 1.1.1.37). Catalysed by malate dehydrogenase: mdh (NCTC11636_02528).
Acetate <=> Acetyl phosphate. ATP + Acetate <=> ADP + Acetyl phosphate (R00315, EC 2.7.2.1). Catalysed by acetate kinase: ackA (NCTC11636_01055).
Acetyl phosphate <=> Acetyl-CoA. Acetyl-CoA + Orthophosphate <=> CoA + Acetyl phosphate (R00230, EC 2.3.1.8). Catalysed by phosphate acetyltransferase: pta (NCTC11636_01054).
Acetate <=> Acetyl-CoA. ATP + Acetate + CoA <=> AMP + Diphosphate + Acetyl-CoA (R00235, EC 6.2.1.1). Catalysed by acetyl-CoA synthetase: acsA (NCTC11636_00887).
(2R)-3-Sulfolactate => 3-Sulfopyruvate. (2R)-3-Sulfolactate + NAD+ <=> 3-Sulfopyruvate + NADH + H+ (R07136, EC 1.1.1.37). Catalysed by malate dehydrogenase: mdh.
L-Serine => 5,10-Methylenetetrahydromethanopterin. L-Serine + 5,6,7,8-Tetrahydromethanopterin <=> 5,10-Methylenetetrahydromethanopterin + Glycine + H2O (R09099, EC 2.1.2.1). Catalysed by glycine hydroxymethyltransferase: glyA1.
2-Phospho-D-glycerate <=> 3-Phospho-D-glycerate (R01518, EC 5.4.2.11). Catalysed by 2,3-bisphosphoglycerate-dependent phosphoglycerate mutase: gpmA (NCTC11636_01945).
Acetyl-CoA => Pyruvate. 2 Reduced ferredoxin + Acetyl-CoA + CO2 + 2 H+ <=> 2 Oxidized ferredoxin + Pyruvate + CoA (R01196, EC 1.2.7.1). Catalysed by pyruvate ferredoxin oxidoreductase alpha subunit: porA (NCTC11636_00500); pyruvate ferredoxin oxidoreductase beta subunit: porB (NCTC11636_00499); pyruvate ferredoxin oxidoreductase gamma subunit: porC (NCTC11636_00501).

[Modules complete in this genome]
Serine biosynthesis, glycerate-3P => serine (M00020)
